L-kynurenine degradation in Anopheles melas

Class: Amino-acid degradation. Proteins placed by automatic annotation (unreviewed entries).

Other members. Genes: AMEC020976 (A0A182UIE8)
